Fatty acid synthesis in Lachnospiraceae nov ERR1022402 (part 2 of 2)
Subsystem of AGORA2 Lachnospiraceae nov ERR1022402, a genome-scale metabolic model of Lachnospiraceae nov ERR1022402, version 2.01. It holds 105 reactions and 24 genes.
Reactions are grouped by the subsystem they have in other AGORA2 strains.

51. 8-methyl-3-hydroxy-decanoyl-ACP hydro-lyase (3HAD8M10), EC 4.2.1.59
   8-methyl-3-hydroxy-decanoyl-ACP → 8-methyl-trans-dec-2-enoyl-ACP + Water  (cytoplasm)

52. 8-methyl-trans-dec-2-enoyl-ACPNAD+ oxidoreductase (A-specific) (EAR8M10x), EC 1.3.1.9
   8-methyl-trans-dec-2-enoyl-ACP + proton + Nicotinamide adenine dinucleotide - reduced → 8-methyl-decanoyl-ACP + Nicotinamide adenine dinucleotide  (cytoplasm)

53. 8-methyl-decanoyl-ACPmalonyl-[acyl-carrier-protein] C-acyltransferase (decarboxylating) (3OAS8M10), EC 2.3.1.41
   8-methyl-decanoyl-ACP + proton + Malonyl-[acyl-carrier protein] → 10-methyl-3-oxo-dodecanoyl-ACP + acyl carrier protein + Carbon dioxide  (cytoplasm)
   Genes: ERR1022402.contigs.RAST.CDS.2385 and ERR1022402.contigs.RAST.CDS.2045

54. 10-methyl-3-oxo-dodecanoyl-ACPNADP+ oxidoreductase (3OAR10M12), EC 1.1.1.100
   10-methyl-3-oxo-dodecanoyl-ACP + proton + Nicotinamide adenine dinucleotide phosphate - reduced ⇌ 10-methyl-3-hydroxy-dodecanoyl-ACP + Nicotinamide adenine dinucleotide phosphate  (cytoplasm)
   Genes: ERR1022402.contigs.RAST.CDS.795 or ERR1022402.contigs.RAST.CDS.575 or ERR1022402.contigs.RAST.CDS.1080 or ERR1022402.contigs.RAST.CDS.2349 or ERR1022402.contigs.RAST.CDS.2982 or ERR1022402.contigs.RAST.CDS.2256 or ERR1022402.contigs.RAST.CDS.2384 or ERR1022402.contigs.RAST.CDS.1539 or ERR1022402.contigs.RAST.CDS.1698 or ERR1022402.contigs.RAST.CDS.2986 or ERR1022402.contigs.RAST.CDS.2331 or ERR1022402.contigs.RAST.CDS.714

55. 10-methyl-3-hydroxy-dodecanoyl-ACP hydro-lyase (3HAD10M12), EC 4.2.1.59
   10-methyl-3-hydroxy-dodecanoyl-ACP → 10-methyl-trans-dodec-2-enoyl-ACP + Water  (cytoplasm)

56. 10-methyl-trans-dodec-2-enoyl-ACPNAD+ oxidoreductase (A-specific) (EAR10M12x), EC 1.3.1.9
   10-methyl-trans-dodec-2-enoyl-ACP + proton + Nicotinamide adenine dinucleotide - reduced → 10-methyl-dodecanoyl-ACP + Nicotinamide adenine dinucleotide  (cytoplasm)

57. 10-methyl-dodecanoyl-ACPmalonyl-[acyl-carrier-protein] C-acyltransferase (decarboxylating) (3OAS10M12), EC 2.3.1.41
   10-methyl-dodecanoyl-ACP + proton + Malonyl-[acyl-carrier protein] → 12-methyl-3-oxo-tetra-decanoyl-ACP + acyl carrier protein + Carbon dioxide  (cytoplasm)
   Genes: ERR1022402.contigs.RAST.CDS.2045 and ERR1022402.contigs.RAST.CDS.2385

58. 12-methyl-3-oxo-tetra-decanoyl-ACPNADP+ oxidoreductase (3OAR12M14), EC 1.1.1.100
   12-methyl-3-oxo-tetra-decanoyl-ACP + proton + Nicotinamide adenine dinucleotide phosphate - reduced ⇌ 12-methyl-3-hydroxy-tetra-decanoyl-ACP + Nicotinamide adenine dinucleotide phosphate  (cytoplasm)
   Genes: ERR1022402.contigs.RAST.CDS.1080 or ERR1022402.contigs.RAST.CDS.575 or ERR1022402.contigs.RAST.CDS.795 or ERR1022402.contigs.RAST.CDS.2982 or ERR1022402.contigs.RAST.CDS.2256 or ERR1022402.contigs.RAST.CDS.2349 or ERR1022402.contigs.RAST.CDS.2384 or ERR1022402.contigs.RAST.CDS.1539 or ERR1022402.contigs.RAST.CDS.1698 or ERR1022402.contigs.RAST.CDS.714 or ERR1022402.contigs.RAST.CDS.2331 or ERR1022402.contigs.RAST.CDS.2986

59. 12-methyl-3-hydroxy-tetra-decanoyl-ACP hydro-lyase (3HAD12M14), EC 4.2.1.59
   12-methyl-3-hydroxy-tetra-decanoyl-ACP → 12-methyl-trans-tetra-dec-2-enoyl-ACP + Water  (cytoplasm)

60. 12-methyl-trans-tetra-dec-2-enoyl-ACPNAD+ oxidoreductase (A-specific) (EAR12M14x), EC 1.3.1.9
   12-methyl-trans-tetra-dec-2-enoyl-ACP + proton + Nicotinamide adenine dinucleotide - reduced → 12-methyl-tetra-decanoyl-ACP + Nicotinamide adenine dinucleotide  (cytoplasm)

61. 12-methyl-tetra-decanoyl-ACPmalonyl-[acyl-carrier-protein] C-acyltransferase (decarboxylating) (3OAS12M14), EC 2.3.1.41
   12-methyl-tetra-decanoyl-ACP + proton + Malonyl-[acyl-carrier protein] → 14-methyl-3-oxo-hexa-decanoyl-ACP + acyl carrier protein + Carbon dioxide  (cytoplasm)
   Genes: ERR1022402.contigs.RAST.CDS.2045 and ERR1022402.contigs.RAST.CDS.2385

62. 14-methyl-3-oxo-hexa-decanoyl-ACPNADP+ oxidoreductase (3OAR14M16), EC 1.1.1.100
   14-methyl-3-oxo-hexa-decanoyl-ACP + proton + Nicotinamide adenine dinucleotide phosphate - reduced ⇌ 14-methyl-3-hydroxy-hexa-decanoyl-ACP + Nicotinamide adenine dinucleotide phosphate  (cytoplasm)
   Genes: ERR1022402.contigs.RAST.CDS.1539 or ERR1022402.contigs.RAST.CDS.714 or ERR1022402.contigs.RAST.CDS.2331 or ERR1022402.contigs.RAST.CDS.2986 or ERR1022402.contigs.RAST.CDS.1698 or ERR1022402.contigs.RAST.CDS.2982 or ERR1022402.contigs.RAST.CDS.2256 or ERR1022402.contigs.RAST.CDS.2349 or ERR1022402.contigs.RAST.CDS.795 or ERR1022402.contigs.RAST.CDS.575 or ERR1022402.contigs.RAST.CDS.1080 or ERR1022402.contigs.RAST.CDS.2384

63. 14-methyl-3-hydroxy-hexa-decanoyl-ACP hydro-lyase (3HAD14M16), EC 4.2.1.59
   14-methyl-3-hydroxy-hexa-decanoyl-ACP → 14-methyl-trans-hexa-dec-2-enoyl-ACP + Water  (cytoplasm)

64. 14-methyl-trans-hexa-dec-2-enoyl-ACPNAD+ oxidoreductase (A-specific) (EAR14M16x), EC 1.3.1.9
   14-methyl-trans-hexa-dec-2-enoyl-ACP + proton + Nicotinamide adenine dinucleotide - reduced → 14-methyl-hexa-decanoyl-ACP + Nicotinamide adenine dinucleotide  (cytoplasm)

65. 4-methyl-pentanoyl-ACPmalonyl-[acyl-carrier-protein] C-acyltransferase (decarboxylating) (3OAS4M5), EC 2.3.1.41
   4-methyl-pentanoyl-ACP + proton + Malonyl-[acyl-carrier protein] → 6-methyl-3-oxo-heptanoyl-ACP + acyl carrier protein + Carbon dioxide  (cytoplasm)
   Genes: ERR1022402.contigs.RAST.CDS.2385 and ERR1022402.contigs.RAST.CDS.2045

66. 6-methyl-3-oxo-heptanoyl-ACPNADP+ oxidoreductase (3OAR6M7), EC 1.1.1.100
   6-methyl-3-oxo-heptanoyl-ACP + proton + Nicotinamide adenine dinucleotide phosphate - reduced ⇌ 6-methyl-3-hydroxy-heptanoyl-ACP + Nicotinamide adenine dinucleotide phosphate  (cytoplasm)
   Genes: ERR1022402.contigs.RAST.CDS.1539 or ERR1022402.contigs.RAST.CDS.2331 or ERR1022402.contigs.RAST.CDS.714 or ERR1022402.contigs.RAST.CDS.2986 or ERR1022402.contigs.RAST.CDS.1698 or ERR1022402.contigs.RAST.CDS.2256 or ERR1022402.contigs.RAST.CDS.2982 or ERR1022402.contigs.RAST.CDS.2349 or ERR1022402.contigs.RAST.CDS.575 or ERR1022402.contigs.RAST.CDS.795 or ERR1022402.contigs.RAST.CDS.1080 or ERR1022402.contigs.RAST.CDS.2384

67. 3-oxoacyl-[acyl-carrier-protein] synthase (n-C6:0) (3OAS60), EC 2.3.1.41
   Butyryl-ACP (n-C4:0ACP) + proton + Malonyl-[acyl-carrier protein] → 3-Oxohexanoyl-[acyl-carrier protein] + acyl carrier protein + Carbon dioxide  (cytoplasm)
   Genes: ERR1022402.contigs.RAST.CDS.2385 and ERR1022402.contigs.RAST.CDS.2045

68. 3-oxoacyl-[acyl-carrier-protein] reductase (n-C6:0) (3OAR60), EC 1.1.1.100
   3-Oxohexanoyl-[acyl-carrier protein] + proton + Nicotinamide adenine dinucleotide phosphate - reduced ⇌ (R)-3-Hydroxyhexanoyl-[acyl-carrier protein] + Nicotinamide adenine dinucleotide phosphate  (cytoplasm)
   Genes: ERR1022402.contigs.RAST.CDS.1539 or ERR1022402.contigs.RAST.CDS.1698 or ERR1022402.contigs.RAST.CDS.2986 or ERR1022402.contigs.RAST.CDS.2331 or ERR1022402.contigs.RAST.CDS.714 or ERR1022402.contigs.RAST.CDS.575 or ERR1022402.contigs.RAST.CDS.795 or ERR1022402.contigs.RAST.CDS.1080 or ERR1022402.contigs.RAST.CDS.2349 or ERR1022402.contigs.RAST.CDS.2982 or ERR1022402.contigs.RAST.CDS.2256 or ERR1022402.contigs.RAST.CDS.2384

69. 6-methyl-heptanoyl-ACPmalonyl-[acyl-carrier-protein] C-acyltransferase (decarboxylating) (3OAS6M7), EC 2.3.1.41
   6-methyl-heptanoyl-ACP + proton + Malonyl-[acyl-carrier protein] → 8-methyl-3-oxo-nonanoyl-ACP + acyl carrier protein + Carbon dioxide  (cytoplasm)
   Genes: ERR1022402.contigs.RAST.CDS.2045 and ERR1022402.contigs.RAST.CDS.2385

70. 8-methyl-3-oxo-nonanoyl-ACPNADP+ oxidoreductase (3OAR8M9), EC 1.1.1.100
   8-methyl-3-oxo-nonanoyl-ACP + proton + Nicotinamide adenine dinucleotide phosphate - reduced ⇌ 8-methyl-3-hydroxy-nonanoyl-ACP + Nicotinamide adenine dinucleotide phosphate  (cytoplasm)
   Genes: ERR1022402.contigs.RAST.CDS.2384 or ERR1022402.contigs.RAST.CDS.2982 or ERR1022402.contigs.RAST.CDS.2256 or ERR1022402.contigs.RAST.CDS.2349 or ERR1022402.contigs.RAST.CDS.575 or ERR1022402.contigs.RAST.CDS.795 or ERR1022402.contigs.RAST.CDS.1080 or ERR1022402.contigs.RAST.CDS.714 or ERR1022402.contigs.RAST.CDS.2331 or ERR1022402.contigs.RAST.CDS.2986 or ERR1022402.contigs.RAST.CDS.1698 or ERR1022402.contigs.RAST.CDS.1539

71. 3-oxoacyl-[acyl-carrier-protein] synthase (n-C8:0) (3OAS80), EC 2.3.1.41
   proton + Hexanoyl-ACP (n-C6:0ACP) + Malonyl-[acyl-carrier protein] → 3-Oxooctanoyl-[acyl-carrier protein] + acyl carrier protein + Carbon dioxide  (cytoplasm)
   Genes: ERR1022402.contigs.RAST.CDS.2045 and ERR1022402.contigs.RAST.CDS.2385

72. 3-oxoacyl-[acyl-carrier-protein] reductase (n-C8:0) (3OAR80), EC 1.1.1.100
   3-Oxooctanoyl-[acyl-carrier protein] + proton + Nicotinamide adenine dinucleotide phosphate - reduced ⇌ (R)-3-Hydroxyoctanoyl-[acyl-carrier protein] + Nicotinamide adenine dinucleotide phosphate  (cytoplasm)
   Genes: ERR1022402.contigs.RAST.CDS.1539 or ERR1022402.contigs.RAST.CDS.2331 or ERR1022402.contigs.RAST.CDS.714 or ERR1022402.contigs.RAST.CDS.2986 or ERR1022402.contigs.RAST.CDS.1698 or ERR1022402.contigs.RAST.CDS.2256 or ERR1022402.contigs.RAST.CDS.2982 or ERR1022402.contigs.RAST.CDS.2349 or ERR1022402.contigs.RAST.CDS.575 or ERR1022402.contigs.RAST.CDS.795 or ERR1022402.contigs.RAST.CDS.1080 or ERR1022402.contigs.RAST.CDS.2384

73. 8-methyl-nonanoyl-ACPmalonyl-[acyl-carrier-protein] C-acyltransferase (decarboxylating) (3OAS8M9), EC 2.3.1.41
   8-methyl-nonanoyl-ACP + proton + Malonyl-[acyl-carrier protein] → 10-methyl-3-oxo-undecanoyl-ACP + acyl carrier protein + Carbon dioxide  (cytoplasm)
   Genes: ERR1022402.contigs.RAST.CDS.2045 and ERR1022402.contigs.RAST.CDS.2385

74. 10-methyl-3-oxo-undecanoyl-ACPNADP+ oxidoreductase (3OAR10M11), EC 1.1.1.100
   10-methyl-3-oxo-undecanoyl-ACP + proton + Nicotinamide adenine dinucleotide phosphate - reduced ⇌ 10-methyl-3-hydroxy-undecanoyl-ACP + Nicotinamide adenine dinucleotide phosphate  (cytoplasm)
   Genes: ERR1022402.contigs.RAST.CDS.2384 or ERR1022402.contigs.RAST.CDS.795 or ERR1022402.contigs.RAST.CDS.575 or ERR1022402.contigs.RAST.CDS.1080 or ERR1022402.contigs.RAST.CDS.2256 or ERR1022402.contigs.RAST.CDS.2982 or ERR1022402.contigs.RAST.CDS.2349 or ERR1022402.contigs.RAST.CDS.1698 or ERR1022402.contigs.RAST.CDS.2331 or ERR1022402.contigs.RAST.CDS.714 or ERR1022402.contigs.RAST.CDS.2986 or ERR1022402.contigs.RAST.CDS.1539

75. 3-hydroxyacyl-CoA dehydratase (3-hydroxyisobutyryl-CoA) (ECOAH12), EC 4.2.1.17
   2-Methylprop-2-enoyl-CoA + Water → (S)-3-Hydroxyisobutyryl-CoA  (cytoplasm)
   Genes: ERR1022402.contigs.RAST.CDS.2979 or ERR1022402.contigs.RAST.CDS.2811 or ERR1022402.contigs.RAST.CDS.2169

76. 3-hydroxyacyl-CoA ((R)-3-hydroxybutanoyl-CoA) (ECOAH1R), EC 4.2.1.55
   (R)-3-hydroxybutanoyl-CoA(4-) ⇌ crotonoyl-CoA(4-) + Water  (cytoplasm)
   Genes: ERR1022402.contigs.RAST.CDS.89

77. 3-hydroxyacyl-CoA dehydratase (3-hydroxybutanoyl-CoA) (ECOAH1), EC 4.2.1.17
   (S)-3-hydroxybutanoyl-CoA(4-) ⇌ crotonoyl-CoA(4-) + Water  (cytoplasm)
   Genes: ERR1022402.contigs.RAST.CDS.2169 or ERR1022402.contigs.RAST.CDS.2811 or ERR1022402.contigs.RAST.CDS.2979

78. 2-Methylprop-2-enoyl-CoA (2-Methylbut-2-enoyl-CoA) (ECOAH9), EC 4.2.1.17
   2-methylcrotonoyl-CoA(4-) + Water ⇌ (2S,3S)-3-hydroxy-2-methylbutanoyl-CoA(4-)  (cytoplasm)
   Genes: ERR1022402.contigs.RAST.CDS.2169 or ERR1022402.contigs.RAST.CDS.2979 or ERR1022402.contigs.RAST.CDS.2811

79. 3-hydroxyacyl-CoA dehydrogenase (2-Methylacetoacetyl-CoA) (HACD9), EC 1.1.1.35
   (2S,3S)-3-hydroxy-2-methylbutanoyl-CoA(4-) + Nicotinamide adenine dinucleotide ⇌ 2-methylacetoacetyl-CoA(4-) + proton + Nicotinamide adenine dinucleotide - reduced  (cytoplasm)
   Genes: (ERR1022402.contigs.RAST.CDS.2983 or ERR1022402.contigs.RAST.CDS.1328 or ERR1022402.contigs.RAST.CDS.1844) and unknown gene

80. Fatty-Acid- Coenzyme A Ligase (Tetradecanoate) (FACOAL140i), EC 6.2.1.3
   ATP + Coenzyme A + tetradecanoate (n-C14:0) → AMP + Diphosphate + Tetradecanoyl-CoA (n-C14:0CoA)  (cytoplasm)
   Genes: ERR1022402.contigs.RAST.CDS.3199 or ERR1022402.contigs.RAST.CDS.2236 or ERR1022402.contigs.RAST.CDS.3267

81. C160 Fatty Acid Activation (FACOAL160i), EC 6.2.1.3
   ATP + Coenzyme A + Hexadecanoate (n-C16:0) → AMP + Palmitoyl-CoA (n-C16:0CoA) + Diphosphate  (cytoplasm)
   Genes: ERR1022402.contigs.RAST.CDS.3267 or ERR1022402.contigs.RAST.CDS.3199 or ERR1022402.contigs.RAST.CDS.2236

82. Fatty-Acid- Coenzyme A Ligase (Hexadecenoate) (FACOAL161)
   ATP + Coenzyme A + Hexadecenoate (n-C16:1) ⇌ AMP + Hexadecenoyl-CoA (n-C16:1CoA) + Diphosphate  (cytoplasm)
   Genes: ERR1022402.contigs.RAST.CDS.3267 or ERR1022402.contigs.RAST.CDS.2236 or ERR1022402.contigs.RAST.CDS.3199

83. C180 Fatty Acid Activation (FACOAL180i), EC 6.2.1.3
   ATP + Coenzyme A + octadecanoate (n-C18:0) → AMP + Diphosphate + Stearoyl-CoA (n-C18:0CoA)  (cytoplasm)
   Genes: ERR1022402.contigs.RAST.CDS.3199 or ERR1022402.contigs.RAST.CDS.2236 or ERR1022402.contigs.RAST.CDS.3267

84. C181 Fatty Acid Activation (FACOAL181i), EC 6.2.1.3
   ATP + Coenzyme A + octadecenoate (n-C18:1) → AMP + Octadecenoyl-CoA (n-C18:1CoA) + Diphosphate  (cytoplasm)
   Genes: ERR1022402.contigs.RAST.CDS.3267 or ERR1022402.contigs.RAST.CDS.3199 or ERR1022402.contigs.RAST.CDS.2236

85. fatty-acid--CoA ligase (ANTEISO15) (FACOALAI15), EC 6.2.1.3
   ATP + Coenzyme A + Fatty acid (Anteiso-C15:0) ⇌ fa4coa,Anteiso-C15:0 CoA Anteisopentadecanoyl-CoA + AMP + Diphosphate  (cytoplasm)
   Genes: ERR1022402.contigs.RAST.CDS.2236 or ERR1022402.contigs.RAST.CDS.3199 or ERR1022402.contigs.RAST.CDS.3267

86. fatty-acid--CoA ligase (ANTEISO17) (FACOALAI17), EC 6.2.1.3
   ATP + Coenzyme A + Fatty acid (Anteiso-C17:0) ⇌ fa12coa,Anteiso-C17:0 CoA Anteisoheptadecanoyl-CoA + AMP + Diphosphate  (cytoplasm)
   Genes: ERR1022402.contigs.RAST.CDS.3267 or ERR1022402.contigs.RAST.CDS.2236 or ERR1022402.contigs.RAST.CDS.3199

87. fatty-acid--CoA ligase (ISO14) (FACOALI14), EC 6.2.1.3
   ATP + Coenzyme A + Fatty acid (Iso-C14:0) ⇌ AMP + fa1coa,Iso-C14:0 CoA Isotetradecanoyl-CoA + Diphosphate  (cytoplasm)
   Genes: ERR1022402.contigs.RAST.CDS.3267 or ERR1022402.contigs.RAST.CDS.3199 or ERR1022402.contigs.RAST.CDS.2236

88. fatty-acid--CoA ligase (ISO15) (FACOALI15), EC 6.2.1.3
   ATP + Coenzyme A + Fatty acid (Iso-C15:0) ⇌ AMP + fa3coa,Iso-C15:0 CoA Isopentadecanoyl-CoA + Diphosphate  (cytoplasm)
   Genes: ERR1022402.contigs.RAST.CDS.3267 or ERR1022402.contigs.RAST.CDS.3199 or ERR1022402.contigs.RAST.CDS.2236

89. fatty-acid--CoA ligase (ISO16) (FACOALI16), EC 6.2.1.3
   ATP + Coenzyme A + Fatty acid (iso-C16:0) ⇌ AMP + fa6coa,Iso-C16:0 CoA Isohexadecanoyl-CoA + Diphosphate  (cytoplasm)
   Genes: ERR1022402.contigs.RAST.CDS.3199 or ERR1022402.contigs.RAST.CDS.2236 or ERR1022402.contigs.RAST.CDS.3267

90. fatty-acid--CoA ligase (ISO17) (FACOALI17), EC 6.2.1.3
   ATP + Coenzyme A + Fatty acid (Iso-C17:0) ⇌ AMP + fa11coa, Iso-C17:0 CoA Isoheptadecanoyl-CoA + Diphosphate  (cytoplasm)
   Genes: ERR1022402.contigs.RAST.CDS.3199 or ERR1022402.contigs.RAST.CDS.2236 or ERR1022402.contigs.RAST.CDS.3267

91. 3-hydroxyacyl-CoA dehydrogenase (acetoacetyl-CoA) (HACD1), EC 1.1.1.35
   Acetoacetyl-CoA + proton + Nicotinamide adenine dinucleotide - reduced ⇌ (S)-3-hydroxybutanoyl-CoA(4-) + Nicotinamide adenine dinucleotide  (cytoplasm)
   Genes: (ERR1022402.contigs.RAST.CDS.1328 or ERR1022402.contigs.RAST.CDS.2983 or ERR1022402.contigs.RAST.CDS.1844) and unknown gene

92. 3-hydroxyacyl-CoA dehydrogenase (3-oxohexanoyl-CoA) (HACD2), EC 1.1.1.35
   3-Oxohexanoyl-CoA + proton + Nicotinamide adenine dinucleotide - reduced ⇌ (S)-3-Hydroxyhexanoyl-CoA + Nicotinamide adenine dinucleotide  (cytoplasm)
   Genes: unknown gene and (ERR1022402.contigs.RAST.CDS.1328 or ERR1022402.contigs.RAST.CDS.2983 or ERR1022402.contigs.RAST.CDS.1844)

93. 3-hydroxyacyl-CoA dehydrogenase (3-oxooctanoyl-CoA) (HACD3), EC 1.1.1.35
   3-Oxooctanoyl-CoA + proton + Nicotinamide adenine dinucleotide - reduced ⇌ (S)-3-Hydroxyoctanoyl-CoA + Nicotinamide adenine dinucleotide  (cytoplasm)
   Genes: unknown gene and (ERR1022402.contigs.RAST.CDS.1844 or ERR1022402.contigs.RAST.CDS.2983 or ERR1022402.contigs.RAST.CDS.1328)

94. 3-hydroxyacyl-CoA dehydratase (3-hydroxyoctanoyl-CoA) (ECOAH3), EC 4.2.1.17
   (S)-3-Hydroxyoctanoyl-CoA ⇌ Water + trans-Oct-2-enoyl-CoA  (cytoplasm)
   Genes: ERR1022402.contigs.RAST.CDS.2169 or ERR1022402.contigs.RAST.CDS.2811 or ERR1022402.contigs.RAST.CDS.2979

95. 3-hydroxyacyl-CoA dehydrogenase (3-oxodecanoyl-CoA) (HACD4), EC 1.1.1.35
   3-Oxodecanoyl-CoA + proton + Nicotinamide adenine dinucleotide - reduced ⇌ (S)-3-Hydroxydecanoyl-CoA + Nicotinamide adenine dinucleotide  (cytoplasm)
   Genes: (ERR1022402.contigs.RAST.CDS.1844 or ERR1022402.contigs.RAST.CDS.2983 or ERR1022402.contigs.RAST.CDS.1328) and unknown gene

96. 3-hydroxyacyl-CoA dehydratase (3-hydroxydecanoyl-CoA) (ECOAH4), EC 4.2.1.17
   (S)-3-Hydroxydecanoyl-CoA ⇌ trans-Dec-2-enoyl-CoA + Water  (cytoplasm)
   Genes: ERR1022402.contigs.RAST.CDS.2169 or ERR1022402.contigs.RAST.CDS.2811 or ERR1022402.contigs.RAST.CDS.2979

97. 3-hydroxyacyl-CoA dehydrogenase (3-oxododecanoyl-CoA) (HACD5), EC 1.1.1.35
   3-Oxododecanoyl-CoA + proton + Nicotinamide adenine dinucleotide - reduced ⇌ (S)-3-Hydroxydodecanoyl-CoA + Nicotinamide adenine dinucleotide  (cytoplasm)
   Genes: unknown gene and (ERR1022402.contigs.RAST.CDS.2983 or ERR1022402.contigs.RAST.CDS.1328 or ERR1022402.contigs.RAST.CDS.1844)

98. 3-hydroxyacyl-CoA dehydratase (3-hydroxydodecanoyl-CoA) (ECOAH5), EC 4.2.1.17
   (S)-3-Hydroxydodecanoyl-CoA ⇌ trans-Dodec-2-enoyl-CoA + Water  (cytoplasm)
   Genes: ERR1022402.contigs.RAST.CDS.2169 or ERR1022402.contigs.RAST.CDS.2811 or ERR1022402.contigs.RAST.CDS.2979

99. 3-hydroxyacyl-CoA dehydrogenase (3-oxotetradecanoyl-CoA) (HACD6), EC 1.1.1.35
   3-Oxotetradecanoyl-CoA + proton + Nicotinamide adenine dinucleotide - reduced ⇌ (S)-3-Hydroxytetradecanoyl-CoA + Nicotinamide adenine dinucleotide  (cytoplasm)
   Genes: unknown gene and (ERR1022402.contigs.RAST.CDS.2983 or ERR1022402.contigs.RAST.CDS.1328 or ERR1022402.contigs.RAST.CDS.1844)

100. 3-hydroxyacyl-CoA dehydratase (3-hydroxytetradecanoyl-CoA) (ECOAH6), EC 4.2.1.17
   (S)-3-Hydroxytetradecanoyl-CoA ⇌ Water + trans-Tetradec-2-enoyl-CoA  (cytoplasm)
   Genes: ERR1022402.contigs.RAST.CDS.2979 or ERR1022402.contigs.RAST.CDS.2811 or ERR1022402.contigs.RAST.CDS.2169

101. 3-hydroxyacyl-CoA dehydrogenase (3-oxohexadecanoyl-CoA) (HACD7), EC 1.1.1.35
   3-oxopalmitoyl-CoA(4-) + proton + Nicotinamide adenine dinucleotide - reduced ⇌ (S)-3-Hydroxyhexadecanoyl-CoA + Nicotinamide adenine dinucleotide  (cytoplasm)
   Genes: (ERR1022402.contigs.RAST.CDS.2983 or ERR1022402.contigs.RAST.CDS.1844 or ERR1022402.contigs.RAST.CDS.1328) and unknown gene

102. 3-hydroxyacyl-CoA dehydratase (3-hydroxyhexadecanoyl-CoA) (ECOAH7), EC 4.2.1.17
   (S)-3-Hydroxyhexadecanoyl-CoA ⇌ Water + trans-Hexadec-2-enoyl-CoA  (cytoplasm)
   Genes: ERR1022402.contigs.RAST.CDS.2979 or ERR1022402.contigs.RAST.CDS.2811 or ERR1022402.contigs.RAST.CDS.2169

103. 3-hydroxyadipyl-CoA dehydrogenase (NADH) (HADPCOADH3), EC 1.1.1.35
   (3S)-3-Hydroxyadipyl-CoA + Nicotinamide adenine dinucleotide → proton + Nicotinamide adenine dinucleotide - reduced + 3-Oxoadipyl-CoA  (cytoplasm)
   Genes: (ERR1022402.contigs.RAST.CDS.1844 or ERR1022402.contigs.RAST.CDS.2983 or ERR1022402.contigs.RAST.CDS.1328) and unknown gene

104. beta-ketoacyl-ACP synthase (KAS14), EC 2.3.1.41
   Acetyl-ACP + proton + Malonyl-[acyl-carrier protein] → acyl carrier protein + Acetoacetyl-ACP + Carbon dioxide  (cytoplasm)
   Genes: ERR1022402.contigs.RAST.CDS.2385 and ERR1022402.contigs.RAST.CDS.2045

105. 3-oxoacyl-[acyl-carrier-protein] reductase (n-C4:0) (3OAR40), EC 1.1.1.100
   Acetoacetyl-ACP + proton + Nicotinamide adenine dinucleotide phosphate - reduced ⇌ (3R)-3-Hydroxyacyl-[acyl-carrier protein] + Nicotinamide adenine dinucleotide phosphate  (cytoplasm)
   Genes: ERR1022402.contigs.RAST.CDS.1698 or ERR1022402.contigs.RAST.CDS.2331 or ERR1022402.contigs.RAST.CDS.714 or ERR1022402.contigs.RAST.CDS.2986 or ERR1022402.contigs.RAST.CDS.1539 or ERR1022402.contigs.RAST.CDS.2384 or ERR1022402.contigs.RAST.CDS.795 or ERR1022402.contigs.RAST.CDS.575 or ERR1022402.contigs.RAST.CDS.1080 or ERR1022402.contigs.RAST.CDS.2256 or ERR1022402.contigs.RAST.CDS.2982 or ERR1022402.contigs.RAST.CDS.2349